Glycerophospholipid metabolism - Bifidobacterium pseudocatenulatum
KEGG pathway bpsc00564
Organism: Bifidobacterium pseudocatenulatum (Prokaryotes > Bacteria > Actinomycetota > Bifidobacterium)
Derived from the reference map by orthology, which does not show that the pathway is active here.
Class: Metabolism > Lipid metabolism

Reactions:
- Phosphatidate => CDP-diacylglycerol. CTP + Phosphatidate <=> Diphosphate + CDP-diacylglycerol (R01799, EC 2.7.7.41). Catalysed by phosphatidate cytidylyltransferase: BBPC_0992.
- 1,2-Diacyl-sn-glycerol => Phosphatidate. ATP + 1,2-Diacyl-sn-glycerol <=> ADP + Phosphatidate (R02240, EC 2.7.1.107). Catalysed by diacylglycerol kinase (ATP): BBPC_0144, BBPC_0383.
- sn-Glycerol 3-phosphate <=> Glycerone phosphate. sn-Glycerol 3-phosphate + NAD+ <=> Glycerone phosphate + NADH + H+ (R00842, EC 1.1.1.94). Catalysed by glycerol-3-phosphate dehydrogenase (NAD(P)+): BBPC_0194.
- 1-Acyl-sn-glycerol 3-phosphate => Phosphatidate. Phosphatidate + CoA <=> 1-Acyl-sn-glycerol 3-phosphate + Acyl-CoA (R02241, EC 2.3.1.51). Catalysed by 1-acyl-sn-glycerol-3-phosphate acyltransferase: BBPC_1191.
- sn-Glycerol 3-phosphate <=> Glycerone phosphate. sn-Glycerol 3-phosphate + NADP+ <=> Glycerone phosphate + NADPH + H+ (R00844, EC 1.1.1.94). Catalysed by glycerol-3-phosphate dehydrogenase (NAD(P)+): BBPC_0194.
- CDP-diacylglycerol => Phosphatidylglycerophosphate. CDP-diacylglycerol + sn-Glycerol 3-phosphate <=> CMP + Phosphatidylglycerophosphate (R01801, EC 2.7.8.5). Catalysed by CDP-diacylglycerol---glycerol-3-phosphate 3-phosphatidyltransferase: BBPC_1202.
- CDP-diacylglycerol + Phosphatidylglycerol => Cardiolipin. Phosphatidylglycerol + CDP-diacylglycerol <=> Cardiolipin + CMP (R02030, EC 2.7.8.41). Catalysed by cardiolipin synthase (CMP-forming): BBPC_0981.

Other genes on the map:
- BBPC_0042: conserved hypothetical protein [K01048; EC 3.1.1.5]

Compounds on the reference map, across all species:
Acyl-CoA; L-Serine; Acetaldehyde; sn-Glycerol 3-phosphate; Glycerone phosphate; Choline; Phosphatidylcholine; Ethanolamine; CDP-diacylglycerol; CDP-choline; Phosphatidylglycerol; Ethanolamine phosphate; Phosphatidylethanolamine; Phosphatidate; CDP-glycerol; CDP-ethanolamine; Choline phosphate; sn-Glycerol 1-phosphate; 1,2-Diacyl-sn-glycerol; sn-Glycero-3-phosphocholine; 1-Acyl-sn-glycerol 3-phosphate; 1-Phosphatidyl-D-myo-inositol; N-Methylethanolamine phosphate; sn-Glycero-3-phosphoethanolamine; Phosphatidyl-N-methylethanolamine; Acetylcholine; Phosphatidylserine; Acylglycerone phosphate; 1-Acylglycerophosphoinositol; L-Serine-phosphoethanolamine; Phosphatidylglycerophosphate; 2-Acyl-sn-glycerol 3-phosphate; 1-Acyl-sn-glycero-3-phosphocholine; 2-Acyl-sn-glycero-3-phosphocholine; Phosphatidyl-N-dimethylethanolamine; 1-Acyl-sn-glycero-3-phosphoethanolamine; 3-(O-Geranylgeranyl)-sn-glycerol 1-phosphate; 2,3-Bis-(O-geranylgeranyl)-sn-glycerol 1-phosphate; 2-Acyl-sn-glycero-3-phosphoethanolamine; 2-Acyl-sn-glycero-3-phosphoserine; Aminoacyl-phosphatidylglycerol; Cardiolipin; Triethanolamine; Diethanolamine; Phosphodimethylethanolamine; CDP-2,3-bis-(O-geranylgeranyl)-sn-glycerol; 1-Acyl-sn-glycero-3-phosphoserine; 1-Acyl-sn-glycero-3-phosphoglycerol; Monolysocardiolipin; Diacylglycerylhomoserine; Diacylglyceryl-N,N,N-trimethylhomoserine; 2,3-Bis-(O-geranylgeranyl)-sn-glycero-1-phospho-L-serine; 2,3-Bis-(O-phytanyl)-sn-glycerol 1-phosphate; Heptaprenylglyceryl phosphate; Heptaprenylglycerol; Diacetylheptaprenylglycerol

Related pathways:
- Glycolysis / Gluconeogenesis; Glycine, serine and threonine metabolism; Glycerolipid metabolism; Inositol phosphate metabolism; Pyruvate metabolism
